MapMan bin: Coenzyme metabolism > prenylquinone biosynthesis > plastoquinone biosynthesis > MSBQ-methyltransferase (APG1)
Species: Vanilla planifolia
Database: MapMan bin assignment (PLAZA 5.0)
Identifier: 7.8.4.2
Parent bin: Coenzyme metabolism > prenylquinone biosynthesis > plastoquinone biosynthesis

Genes assigned to this bin (1):
- HPP92_015633
